Pathway: Glycine, serine and threonine metabolism - Anoplopoma fimbria (sablefish)
KEGG pathway afb00260
Organism: Anoplopoma fimbria (sablefish) (Eukaryotes > Animals > Fishes > other Teleostei)
Genes are placed on KEGG's reference pathway by orthology. The organism may not use every step.
Class: Metabolism > Amino acid metabolism

Serine is derived from 3-phospho-D-glycerate, an intermediate of glycolysis, and glycine is derived from serine. Threonine is an essential amino acid, which animals cannot synthesize. In bacteria and plants, threonine is derived from aspartate.

Serine biosynthesis, glycerate-3P => serine (module M00020, complete in this genome)
Step 1: 3-Phospho-D-glycerate <=> 3-Phosphonooxypyruvate. 3-Phospho-D-glycerate + NAD+ <=> 3-Phosphonooxypyruvate + NADH + H+ (R01513, EC 1.1.1.95). Catalysed by D-3-phosphoglycerate dehydrogenase / 2-oxoglutarate reductase: phgdh (129104764).
Step 2: 3-Phosphonooxypyruvate <=> O-Phospho-L-serine. O-Phospho-L-serine + 2-Oxoglutarate <=> 3-Phosphonooxypyruvate + L-Glutamate (R04173, EC 2.6.1.52). Catalysed by phosphoserine aminotransferase: psat1 (129101423).
Step 3: O-Phospho-L-serine => L-Serine. O-Phospho-L-serine + H2O <=> L-Serine + Orthophosphate (R00582, EC 3.1.3.3). Catalysed by phosphoserine phosphatase: psph (129095495).

Betaine biosynthesis, choline => betaine (module M00555, complete in this genome)
Step 1: Choline => Betaine aldehyde. Choline + Acceptor <=> Betaine aldehyde + Reduced acceptor (R01025, EC 1.1.99.1). Catalysed by choline dehydrogenase: chdh (129099768).
Step 2: Betaine aldehyde => Betaine. Betaine aldehyde + NAD+ + H2O <=> Betaine + NADH + 2 H+ (R02565, EC 1.2.1.8). Catalysed by aldehyde dehydrogenase family 7 member A1: aldh7a1 (129094493). Alternatively: Betaine aldehyde + NADP+ + H2O <=> Betaine + NADPH + 2 H+ (R02566, EC 1.2.1.8). Catalysed by aldehyde dehydrogenase family 7 member A1: aldh7a1.

Glycine cleavage system (module M00621, complete in this genome)
Step 1: Glycine + Lipoylprotein <=> [Protein]-S8-aminomethyldihydrolipoyllysine + CO2 (R03425, EC 1.4.4.2). Catalysed by glycine cleavage system P protein (glycine dehydrogenase): gldc (129100721).
Step 2: [Protein]-S8-aminomethyldihydrolipoyllysine + Tetrahydrofolate <=> Dihydrolipoylprotein + 5,10-Methylenetetrahydrofolate + Ammonia (R04125, EC 2.1.2.10). Catalysed by glycine cleavage system T protein (aminomethyltransferase): amt (129099254).
Step 3: Dihydrolipoylprotein => Lipoylprotein. Dihydrolipoylprotein + NAD+ <=> Lipoylprotein + NADH + H+ (R03815, EC 1.8.1.4). Catalysed by dihydrolipoyl dehydrogenase: dldh (129108186).
Step 4: From the substrate of step 2: Glycine + Tetrahydrofolate => Ammonia + 5,10-Methylenetetrahydrofolate. Glycine + Tetrahydrofolate + NAD+ <=> 5,10-Methylenetetrahydrofolate + Ammonia + CO2 + NADH + H+ (R01221, EC 1.4.1.27). Catalysed by glycine cleavage system P protein (glycine dehydrogenase): gldc; dihydrolipoyl dehydrogenase: dldh; glycine cleavage system T protein (aminomethyltransferase): amt; glycine cleavage system H protein: gcshb (129102724), 129108404.

Betaine metabolism, animals, betaine => glycine (module M00974, complete in this genome)
Step 1: Betaine => N,N-Dimethylglycine. Betaine + L-Homocysteine <=> N,N-Dimethylglycine + L-Methionine (R02821, EC 2.1.1.5). Catalysed by betaine-homocysteine S-methyltransferase: 129100666, 129100667, 129100923, 129100924, 129102188.
Step 2: N,N-Dimethylglycine => Sarcosine. N,N-Dimethylglycine + Tetrahydrofolate + Electron-transferring flavoprotein <=> Sarcosine + 5,10-Methylenetetrahydrofolate + Reduced electron-transferring flavoprotein (R01565, EC 1.5.8.4). Catalysed by dimethylglycine dehydrogenase: dmgdh (129102455).
Step 3: Sarcosine => Glycine. Sarcosine + Tetrahydrofolate + Electron-transferring flavoprotein <=> Glycine + 5,10-Methylenetetrahydrofolate + Reduced electron-transferring flavoprotein (R00611, EC 1.5.8.3). Catalysed by sarcosine dehydrogenase: sardh (129102463).

Cysteine biosynthesis, homocysteine + serine => cysteine (module M00338, complete in this genome)
Step 1: L-Serine + L-Homocysteine => L-Cystathionine. L-Serine + L-Homocysteine <=> L-Cystathionine + H2O (R01290, EC 4.2.1.22). Catalysed by cystathionine beta-synthase: 129111678.
Step 2: L-Cystathionine <=> L-Cysteine. L-Cystathionine + H2O <=> L-Cysteine + Ammonia + 2-Oxobutanoate (R01001, EC 4.4.1.1). Catalysed by cystathionine gamma-lyase: cth (129094530).

Creatine pathway (module M00047, complete in this genome)
Step 1: L-Arginine => Guanidinoacetate. L-Arginine + Glycine <=> L-Ornithine + Guanidinoacetate (R00565, EC 2.1.4.1). Catalysed by glycine amidinotransferase: gatm (129106525).
Step 2: Guanidinoacetate => Creatine. S-Adenosyl-L-methionine + Guanidinoacetate <=> S-Adenosyl-L-homocysteine + Creatine (R01883, EC 2.1.1.2). Catalysed by guanidinoacetate N-methyltransferase: gamt (129094519).
Step 3: Creatine => Phosphocreatine. ATP + Creatine <=> ADP + Phosphocreatine (R01881, EC 2.7.3.2). Catalysed by creatine kinase: 129088631, 129100771, ckmt2a (129102265), ckba (129103085), 129108917; creatine kinase M-type: zgc:172076 (129095587), ckmb (129098914), ckma (129113085).
Step 4: Phosphocreatine => Creatinine. Phosphocreatine <=> Creatinine + Orthophosphate (R07420). Non-enzymatic.

Betaine degradation, bacteria, betaine => pyruvate (module M00975, partly present)
Step 1: Betaine => N,N-Dimethylglycine. Reaction R13016. No gene is listed for this step.
Step 2: N,N-Dimethylglycine => Sarcosine. Reaction R01565 (dmgdh), as in step 2 of module M00974.
Step 3: Sarcosine => Glycine. Sarcosine + H2O + Oxygen <=> Glycine + Formaldehyde + Hydrogen peroxide (R00610, EC 1.5.3.1). Catalysed by sarcosine oxidase / L-pipecolate oxidase: pipox (129095378), 129115748.
Step 4: Glycine <=> L-Serine. 5,10-Methylenetetrahydrofolate + Glycine + H2O <=> Tetrahydrofolate + L-Serine (R00945, EC 2.1.2.1). Catalysed by glycine hydroxymethyltransferase: 129099570, shmt2 (129105421), shmt1 (129098772).
Step 5: L-Serine => Pyruvate. L-Serine <=> Pyruvate + Ammonia (R00220, EC 4.3.1.17, 4.3.1.19). Catalysed by threonine dehydratase: 129092806; L-serine/L-threonine ammonia-lyase: 129101703, sdsl (129103384).

Further reactions
- L-Threonine <=> Glycine. L-Threonine <=> Glycine + Acetaldehyde (R00751, EC 4.1.2.48). Catalysed by threonine aldolase: 129091517, 129091714, 129091835.
- Glycine => Glyoxylate. Glycine + H2O + Oxygen <=> Glyoxylate + Ammonia + Hydrogen peroxide (R00366, EC 1.4.3.3). Catalysed by D-amino-acid oxidase: 129101197.
- Glycine <=> Sarcosine. S-Adenosyl-L-methionine + Glycine <=> S-Adenosyl-L-homocysteine + Sarcosine (R00367, EC 2.1.1.20). Catalysed by glycine N-methyltransferase: gnmt (129103685).
- Glycine <=> L-2-Amino-3-oxobutanoic acid. Acetyl-CoA + Glycine <=> CoA + L-2-Amino-3-oxobutanoic acid (R00371, EC 2.3.1.29). Catalysed by glycine C-acetyltransferase: gcat (129098356).
- Aminoacetone => Methylglyoxal. Aminoacetone + H2O + Oxygen <=> Methylglyoxal + Ammonia + Hydrogen peroxide (R02529, EC 1.4.3.21, 1.4.3.4). Catalysed by monoamine oxidase: maoa (129104820), si:ch211-127i16.2 (129102531); primary-amine oxidase: aoc2 (129098952).
- Glycine <=> Glyoxylate. Glycine + 2-Oxoglutarate <=> Glyoxylate + L-Glutamate (R00372, EC 2.6.1.44). Catalysed by alanine-glyoxylate transaminase / (R)-3-amino-2-methylpropionate-pyruvate transaminase: 129102107, 129102201; alanine-glyoxylate transaminase / serine-glyoxylate transaminase / serine-pyruvate transaminase: agxtb (129112547), agxta (129094234).
- Glycine => 5-Aminolevulinate. Succinyl-CoA + Glycine <=> 5-Aminolevulinate + CoA + CO2 (R00830, EC 2.3.1.37). Catalysed by 5-aminolevulinate synthase: alas2 (129099551), 129100082, alas1 (129105655).
- Glycine <=> L-Allothreonine. L-Allothreonine <=> Glycine + Acetaldehyde (R06171, EC 4.1.2.48). Catalysed by threonine aldolase: 129091517, 129091714, 129091835.
- L-Threonine => 2-Oxobutanoate. L-Threonine <=> 2-Oxobutanoate + Ammonia (R00996, EC 4.3.1.19). Catalysed by threonine dehydratase: 129092806; L-serine/L-threonine ammonia-lyase: 129101703, sdsl.
- L-Threonine => L-2-Amino-3-oxobutanoic acid. L-Threonine + NAD+ <=> L-2-Amino-3-oxobutanoic acid + NADH + H+ (R01465, EC 1.1.1.103). Catalysed by threonine 3-dehydrogenase: 129111871, tdh (129107040), tdh2 (129103513).
- L-Serine <=> Hydroxypyruvate. L-Serine + Pyruvate <=> Hydroxypyruvate + L-Alanine (R00585, EC 2.6.1.51). Catalysed by alanine-glyoxylate transaminase / serine-glyoxylate transaminase / serine-pyruvate transaminase: agxtb, agxta.
- L-Serine <=> Glycine. L-Serine + Glyoxylate <=> Hydroxypyruvate + Glycine (R00588, EC 2.6.1.45). Catalysed by alanine-glyoxylate transaminase / serine-glyoxylate transaminase / serine-pyruvate transaminase: agxtb, agxta.
- D-Serine <=> Pyruvate. D-Serine <=> Pyruvate + Ammonia (R00221, EC 4.3.1.18). Catalysed by D-serine ammonia-lyase: zgc:162816 (129089091).
- L-Serine => L-Cysteine. L-Serine + Hydrogen sulfide <=> L-Cysteine + H2O (R00891, EC 4.2.1.22). Catalysed by cystathionine beta-synthase: 129111678.
- D-Glycerate <=> Hydroxypyruvate. D-Glycerate + NAD+ <=> Hydroxypyruvate + NADH + H+ (R01388, EC 1.1.1.81). Catalysed by glyoxylate/hydroxypyruvate reductase: grhpra (129090042), grhprb (129096044).
- D-Glycerate <=> Hydroxypyruvate. D-Glycerate + NADP+ <=> Hydroxypyruvate + NADPH + H+ (R01392, EC 1.1.1.79, 1.1.1.81). Catalysed by glyoxylate/hydroxypyruvate reductase: grhpra, grhprb.
- D-Glycerate => 2-Phospho-D-glycerate. D-Glycerate + ATP <=> 2-Phospho-D-glycerate + ADP (R08572, EC 2.7.1.165). Catalysed by glycerate 2-kinase: glyctk (129105520).
- 2-Phospho-D-glycerate <=> 3-Phospho-D-glycerate (R01518, EC 5.4.2.11). Catalysed by 2,3-bisphosphoglycerate-dependent phosphoglycerate mutase: pgam1b (129095693), pgam2 (129102643), 129092143; bisphosphoglycerate/phosphoglycerate mutase: bpgm (129108357).

Compounds on the reference map, across all species
CO2; Ammonia; Pyruvate; Glycine; Glyoxylate; L-Aspartate; L-Serine; L-Tryptophan; L-Cysteine; Tetrahydrofolate; 2-Oxobutanoate; Choline; 5,10-Methylenetetrahydrofolate; Hydroxypyruvate; L-Threonine; 3-Phospho-D-glycerate; Sarcosine; D-Glycerate; L-Homoserine; Creatine; 5-Aminolevulinate; L-Aspartate 4-semialdehyde; Methylglyoxal; Betaine aldehyde; Guanidinoacetate; 2-Phospho-D-glycerate; Betaine; D-Serine; 1,3-Diaminopropane; O-Phospho-L-serine; N,N-Dimethylglycine; O-Phospho-L-homoserine; [Protein]-S8-aminomethyldihydrolipoyllysine; Aminoacetone; Lipoylprotein; L-Cystathionine; Phosphatidylserine; Dihydrolipoylprotein; 4-Phospho-L-aspartate; (R)-1-Aminopropan-2-ol; 3-Phosphonooxypyruvate; L-2,4-Diaminobutanoate; L-2-Amino-3-oxobutanoic acid; L-Allothreonine; Ectoine; N(gamma)-Acetyldiaminobutyrate; 5-Hydroxyectoine; N(alpha)-Acetyl-L-2,4-diaminobutyrate

Modules complete in this genome
- Serine biosynthesis, glycerate-3P => serine (M00020)
- Cysteine biosynthesis, homocysteine + serine => cysteine (M00338)
- Creatine pathway (M00047)
- Betaine biosynthesis, choline => betaine (M00555)
- Glycine cleavage system (M00621)
- Betaine metabolism, animals, betaine => glycine (M00974)

Related pathways
- Glycolysis / Gluconeogenesis; Citrate cycle (TCA cycle); Purine metabolism; Alanine, aspartate and glutamate metabolism; Cysteine and methionine metabolism; Valine, leucine and isoleucine biosynthesis; Arginine and proline metabolism; D-Amino acid metabolism; Glycerophospholipid metabolism; Sphingolipid metabolism; Pyruvate metabolism; Glyoxylate and dicarboxylate metabolism; Propanoate metabolism; Porphyrin metabolism; Sulfur metabolism
